EMBL GEMs Corynebacterium ulceribovis DSM 45146: Glycerolipid metabolism
Organism: Corynebacterium ulceribovis DSM 45146
3 reactions and 3 genes.
The model file names no subsystems; reactions are grouped by the subsystem or pathway that their identifiers have in BiGG, VMH, KEGG or MetaCyc, so a group may be only a fragment of its pathway.

1. Alcohol dehydrogenase  glycerol  NADP, EC 1.1.1.72
   D-Glyceraldehyde + H+ + NADPH → Glycerol + NADP+  (cytosol)
   Genes: WP_026162222.1

2. Dihydroxyacetone kinase, EC 2.7.1.29
   ATP + Dihydroxyacetone → ADP + Dihydroxyacetone phosphate + H+  (cytosol)
   Genes: WP_018024248.1

3. D-Glyceraldehyde dehydrogenase, EC 1.2.1.3
   D-Glyceraldehyde + H2O + NAD+ → (R)-Glycerate + 2 H+ + NADH  (cytosol)
   Genes: WP_018023406.1